Organism: Sorghum bicolor
Source: MapMan bin assignment (PLAZA 5.0)

Genes assigned to this bin (5):
LOC8067709 LOC8071544 LOC8074599 LOC8079417 LOC8079789

MapMan bin: Carbohydrate metabolism > sucrose metabolism > biosynthesis > sucrose-phosphate synthase
Identifier: 3.1.2.7
Parent bin: Carbohydrate metabolism > sucrose metabolism > biosynthesis
